Pathway: Folate biosynthesis - Terricaulis silvestris
KEGG pathway tsv00790
Organism: Terricaulis silvestris (Prokaryotes > Bacteria > Alphaproteobacteria > Terricaulis)
Derived from the reference map by orthology, which does not show that the pathway is active here.
Class: Metabolism > Metabolism of cofactors and vitamins

## Tetrahydrofolate biosynthesis, GTP => THF (module M00126, complete in this genome)
(1) GTP => Formamidopyrimidine nucleoside triphosphate. GTP + H2O <=> Formamidopyrimidine nucleoside triphosphate (R00428, EC 3.5.4.16). Catalysed by GTP cyclohydrolase IA: folE_1 (DSM104635_01161), folE_2 (DSM104635_01903).
(2) Formamidopyrimidine nucleoside triphosphate => 2,5-Diaminopyrimidine nucleoside triphosphate. Formamidopyrimidine nucleoside triphosphate + H2O <=> 2,5-Diaminopyrimidine nucleoside triphosphate + Formate (R05046, EC 3.5.4.16). Catalysed by GTP cyclohydrolase IA: folE_1, folE_2.
(3) 2,5-Diaminopyrimidine nucleoside triphosphate <=> 2,5-Diamino-6-(5'-triphosphoryl-3',4'-trihydroxy-2'-oxopentyl)-amino-4-oxopyrimidine (R05048, EC 3.5.4.16). Catalysed by GTP cyclohydrolase IA: folE_1, folE_2.
(4) 2,5-Diamino-6-(5'-triphosphoryl-3',4'-trihydroxy-2'-oxopentyl)-amino-4-oxopyrimidine => 7,8-Dihydroneopterin 3'-triphosphate. 7,8-Dihydroneopterin 3'-triphosphate + H2O <=> 2,5-Diamino-6-(5'-triphosphoryl-3',4'-trihydroxy-2'-oxopentyl)-amino-4-oxopyrimidine (R04639, EC 3.5.4.16). Catalysed by GTP cyclohydrolase IA: folE_1, folE_2.
(5) 7,8-Dihydroneopterin 3'-triphosphate => Dihydroneopterin phosphate. Reaction R04638. No gene is listed for this step.
(6) Dihydroneopterin phosphate => 7,8-Dihydroneopterin. Reaction R04621. No gene is listed for this step.
Alternative to steps 5-6: 7,8-Dihydroneopterin 3'-triphosphate => 7,8-Dihydroneopterin. 7,8-Dihydroneopterin 3'-triphosphate + 3 H2O <=> 7,8-Dihydroneopterin + 3 Orthophosphate (R04620, EC 3.1.3.1). Catalysed by alkaline phosphatase D: precursor.
(7) 7,8-Dihydroneopterin => 6-(Hydroxymethyl)-7,8-dihydropterin. 7,8-Dihydroneopterin <=> Glycolaldehyde + 6-(Hydroxymethyl)-7,8-dihydropterin (R03504, EC 4.1.2.25). Catalysed by 7,8-dihydroneopterin aldolase/epimerase/oxygenase: DSM104635_03160, DSM104635_03162.
(8) 6-(Hydroxymethyl)-7,8-dihydropterin => 6-Hydroxymethyl-7,8-dihydropterin diphosphate. ATP + 6-(Hydroxymethyl)-7,8-dihydropterin <=> AMP + 6-Hydroxymethyl-7,8-dihydropterin diphosphate (R03503, EC 2.7.6.3). Catalysed by 2-amino-4-hydroxy-6-hydroxymethyldihydropteridine diphosphokinase: folK (DSM104635_02173).
(9) From the product of step 7: 6-(Hydroxymethyl)-7,8-dihydropterin => Dihydropteroate. 6-(Hydroxymethyl)-7,8-dihydropterin + 4-Aminobenzoate <=> Dihydropteroate + H2O (R03066, EC 2.5.1.15). Catalysed by dihydropteroate synthase: folP (DSM104635_01128).
(10) From the product of step 8: 6-Hydroxymethyl-7,8-dihydropterin diphosphate => Dihydropteroate. 6-Hydroxymethyl-7,8-dihydropterin diphosphate + 4-Aminobenzoate <=> Diphosphate + Dihydropteroate (R03067, EC 2.5.1.15). Catalysed by dihydropteroate synthase: folP.
(11) Dihydropteroate => Dihydrofolate. ATP + Dihydropteroate + L-Glutamate <=> ADP + Orthophosphate + Dihydrofolate (R02237, EC 6.3.2.12, 6.3.2.17). Catalysed by dihydrofolate synthase / folylpolyglutamate synthase: fgs_1 (DSM104635_01809), fgs_2 (DSM104635_03511).
(12) Dihydrofolate <=> Tetrahydrofolate. Tetrahydrofolate + NAD+ <=> Dihydrofolate + NADH + H+ (R00936, EC 1.5.1.3). Catalysed by dihydrofolate reductase: folA_2 (DSM104635_02775). Alternatively: Tetrahydrofolate + NADP+ <=> Dihydrofolate + NADPH + H+ (R00939, EC 1.5.1.3). Catalysed by dihydrofolate reductase: folA_2.

## PreQ1 biosynthesis, GTP => 7-Aminomethyl-7-deazaguanine (module M00988, complete in this genome)
(1) GTP => Formamidopyrimidine nucleoside triphosphate. Reaction R00428 (folE_1, folE_2), as in step 1 of module M00126.
(2) Formamidopyrimidine nucleoside triphosphate => 2,5-Diaminopyrimidine nucleoside triphosphate. Reaction R05046 (folE_1, folE_2), as in step 2 of module M00126.
(3) 2,5-Diaminopyrimidine nucleoside triphosphate => 2,5-Diamino-6-(5'-triphosphoryl-3',4'-trihydroxy-2'-oxopentyl)-amino-4-oxopyrimidine. Reaction R05048 (folE_1, folE_2), as in step 3 of module M00126.
(4) 2,5-Diamino-6-(5'-triphosphoryl-3',4'-trihydroxy-2'-oxopentyl)-amino-4-oxopyrimidine => 7,8-Dihydroneopterin 3'-triphosphate. Reaction R04639 (folE_1, folE_2), as in step 4 of module M00126.
(5) 7,8-Dihydroneopterin 3'-triphosphate => 6-Carboxy-5,6,7,8-tetrahydropterin. 7,8-Dihydroneopterin 3'-triphosphate + H2O <=> 6-Carboxy-5,6,7,8-tetrahydropterin + Acetaldehyde + Triphosphate (R09959, EC 4.1.2.50). Catalysed by 6-pyruvoyltetrahydropterin/6-carboxytetrahydropterin synthase: DSM104635_01296.
(6) 6-Carboxy-5,6,7,8-tetrahydropterin => 7-Carboxy-7-carbaguanine. 6-Carboxy-5,6,7,8-tetrahydropterin <=> 7-Carboxy-7-carbaguanine + Ammonia (R10002, EC 4.3.99.3). Catalysed by 7-carboxy-7-deazaguanine synthase: queE (DSM104635_00685).
(7) 7-Carboxy-7-carbaguanine => 7-Cyano-7-carbaguanine. 2 ATP + Ammonia + 7-Carboxy-7-carbaguanine <=> 2 AMP + 2 Diphosphate + 7-Cyano-7-carbaguanine (R09978, EC 6.3.4.20). Catalysed by 7-cyano-7-deazaguanine synthase: queC (DSM104635_00684).
(8) 7-Cyano-7-carbaguanine => 7-Aminomethyl-7-carbaguanine. 7-Aminomethyl-7-carbaguanine + 2 NADP+ <=> 7-Cyano-7-carbaguanine + 2 NADPH + 2 H+ (R07605, EC 1.7.1.13). Catalysed by 7-cyano-7-deazaguanine reductase: queF (DSM104635_01458).

## Further reactions
GTP => 2,5-Diamino-6-(5-phospho-D-ribosylamino)pyrimidin-4(3H)-one. GTP + 4 H2O <=> Formate + 2,5-Diamino-6-(5-phospho-D-ribosylamino)pyrimidin-4(3H)-one + 2 Orthophosphate (R00425, EC 3.5.4.25). Catalysed by 3,4-dihydroxy 2-butanone 4-phosphate synthase / GTP cyclohydrolase II: ribBA_2 (DSM104635_00618), ribBA_3 (DSM104635_02138).
7,8-Dihydroneopterin 3'-triphosphate => 6-Pyruvoyltetrahydropterin. 7,8-Dihydroneopterin 3'-triphosphate <=> 6-Pyruvoyltetrahydropterin + Triphosphate (R04286, EC 4.2.3.12). Catalysed by 6-pyruvoyltetrahydropterin/6-carboxytetrahydropterin synthase: DSM104635_01296.
7,8-Dihydroneopterin => 7,8-Dihydroxanthopterin. 7,8-Dihydroneopterin + Oxygen <=> 7,8-Dihydroxanthopterin + Formate + Glycolaldehyde (R11037, EC 1.13.11.81). Catalysed by 7,8-dihydroneopterin aldolase/epimerase/oxygenase: DSM104635_03160, DSM104635_03162.
7,8-Dihydroneopterin <=> 7,8-Dihydromonapterin (R11073, EC 5.1.99.8). Catalysed by 7,8-dihydroneopterin aldolase/epimerase/oxygenase: DSM104635_03160, DSM104635_03162.
Dihydrofolate <=> Folate. Dihydrofolate + NAD+ <=> Folate + NADH + H+ (R02235, EC 1.5.1.3). Catalysed by dihydrofolate reductase: folA_2.
Folate => Tetrahydrofolate. Tetrahydrofolate + 2 NAD+ <=> Folate + 2 NADH + 2 H+ (R00937, EC 1.5.1.3). Catalysed by dihydrofolate reductase: folA_2.
Tetrahydrofolate <=> THF-L-glutamate. ATP + Tetrahydrofolate + L-Glutamate <=> ADP + Orthophosphate + THF-L-glutamate (R00942, EC 6.3.2.17). Catalysed by dihydrofolate synthase / folylpolyglutamate synthase: fgs_1, fgs_2.
Folate => Tetrahydrofolate. Tetrahydrofolate + 2 NADP+ <=> Folate + 2 NADPH + 2 H+ (R00940, EC 1.5.1.3). Catalysed by dihydrofolate reductase: folA_2.
Dihydrofolate <=> Folate. Dihydrofolate + NADP+ <=> Folate + NADPH + H+ (R02236, EC 1.5.1.3). Catalysed by dihydrofolate reductase: folA_2.
4a-Hydroxytetrahydrobiopterin => Dihydrobiopterin. 4a-Hydroxytetrahydrobiopterin <=> Dihydrobiopterin + H2O (R04734, EC 4.2.1.96). Catalysed by 4a-hydroxytetrahydrobiopterin dehydratase: phhB (DSM104635_03702).
7,8-Dihydrobiopterin => Tetrahydrobiopterin. Tetrahydrobiopterin + NADP+ <=> 7,8-Dihydrobiopterin + NADPH + H+ (R11765, EC 1.5.1.3). Catalysed by dihydrofolate reductase: folA_2.
Chorismate => 4-Amino-4-deoxychorismate. Chorismate + L-Glutamine <=> 4-Amino-4-deoxychorismate + L-Glutamate (R01716, EC 2.6.1.85). Catalysed by para-aminobenzoate synthetase / 4-amino-4-deoxychorismate lyase: pabB (DSM104635_00384).
4-Amino-4-deoxychorismate => 4-Aminobenzoate. 4-Amino-4-deoxychorismate <=> 4-Aminobenzoate + Pyruvate (R05553, EC 4.1.3.38). Catalysed by para-aminobenzoate synthetase / 4-amino-4-deoxychorismate lyase: pabB.
THF-polyglutamate <=> THF-polyglutamate. ATP + THF-polyglutamate(n) + L-Glutamate <=> ADP + Orthophosphate + THF-polyglutamate(n+1) (R04241, EC 6.3.2.17). Catalysed by dihydrofolate synthase / folylpolyglutamate synthase: fgs_1, fgs_2.

## Other genes on the map
phoD_1 (DSM104635_00357): Alkaline phosphatase
[EC:3.1.3.1]
pld_1 (DSM104635_01147): Phospholipase
phoD_2 (DSM104635_02412): Alkaline phosphatase
pld_2 (DSM104635_03985): Phospholipase

## Modules complete in this genome
Tetrahydrofolate biosynthesis, GTP => THF (M00126)
PreQ1 biosynthesis, GTP => 7-Aminomethyl-7-deazaguanine (M00988)
